Lipoprotein biosynthesis (signal peptide cleavage) in Bartonella birtlesii LL-WM9

Class: Protein modification. Proteins placed by automatic annotation (unreviewed entries).

Other members. Genes: lspA (ME7_01052, J0YP91)
